EMBL GEMs Desulfotomaculum alcoholivorax DSM 16058: Pyrimidine metabolism
Organism: Desulfotomaculum alcoholivorax DSM 16058
4 reactions and 4 genes.
The model file names no subsystems; reactions are grouped by the subsystem or pathway that their identifiers have in BiGG, VMH, KEGG or MetaCyc, so a group may be only a fragment of its pathway.

1. DCMP deaminase, EC 3.5.4.12
   DCMP + H+ + H2O ⇌ DUMP + Ammonium  (cytosol)
   Genes: WP_027364398.1

2. Nucleoside-triphosphatase (UTP), EC 3.6.1.5
   H2O + UTP → H+ + Phosphate + UDP  (cytosol)
   Genes: WP_027364962.1

3. Pyrimidine-nucleoside phosphorylase (cytosine), EC 2.4.2.2
   Cytosine + Alpha-D-Ribose 1-phosphate → Cytidine + Phosphate  (cytosol)
   Genes: WP_027363422.1

4. Uridine kinase (ITP:Uridine), EC 2.7.1.48
   ITP + Uridine → H+ + IDP + UMP  (cytosol)
   Genes: WP_051273414.1